Organism: Oropetium thomaeum
Source: MapMan bin assignment (PLAZA 5.0)

Genes assigned to this bin (3):
- Ot_Chr6_g01739
- Ot_Chr9_g14048
- Ot_Chr7_gn38131

MapMan bin: Protein homeostasis > autophagy > phagophore expansion > ATG8-phosphatidylethanolamine conjugation system > ubiquitin-fold protein (ATG8)
Identifier: 19.3.3.4.1
Parent bin: Protein homeostasis > autophagy > phagophore expansion > ATG8-phosphatidylethanolamine conjugation system
